Organism: Trochodendron aralioides
Source: MapMan bin assignment (PLAZA 5.0)

Genes assigned to this bin (2):
- TAR636G1712
- TAR625G0530

MapMan bin: Protein homeostasis > protein quality control > smallHsp holdase chaperone activities > class-M-II protein
Identifier: 19.1.8.9
Parent bin: Protein homeostasis > protein quality control > smallHsp holdase chaperone activities
